4-amino-2-methyl-5-diphosphomethylpyrimidine biosynthesis

Organism: Zea mays M162W
Source: MaizeGDB_E2P2_M162W E2P2 pathway table (computationally predicted pathway/genome database)

Identifier: PWY-6890
Synonyms: HMP-PP biosynthesis
Pathway class: 4-amino-2-methyl-5-diphosphomethylpyrimidine biosynthesis
Linked pathways: 5-amino-1-(5-phospho-β-D-ribosyl)imidazole -> 5-Aminoimidazole Ribonucleotide Biosynthesis; 4-amino-2-methyl-5-(diphosphooxymethyl)pyrimidine -> thiamine diphosphate biosynthesis I (E. coli); 5-amino-1-(5-phospho-β-D-ribosyl)imidazole -> 5-aminoimidazole ribonucleotide biosynthesis I -> 5-aminoimidazole ribonucleotide biosynthesis II; 4-amino-2-methyl-5-(diphosphooxymethyl)pyrimidine -> thiamine diphosphate biosynthesis I (E. coli)
Evidence in the reference record: experimental

Summary (from the reference record of this pathway):
General Background Thiamin diphosphate, also known as vitamin B1, is known to play a fundamental role in energy metabolism. It is an essential cofactor for a variety of enzymes such as transketolase, pyruvate dehydrogenase, pyruvate decarboxylase, and α-ketoglutarate dehydrogenase [PMID 15326535]. Its discovery followed from the original early research on the anti-beriberi factor found in rice bran. Beriberi, a neurological disease, was particularly prevalent in Asia, where the refining of rice resulted in the removal of the thiamin-containing husk. Thiamin is synthesized de novo by microorganisms, plants and some lower eukaryotes (e.g. Plasmodium), but not by higher eukaryotes, which must obtain it through their diet. Thiamin biosynthesis is composed of the separate formation of the pyrimidine and thiazole moieties, which are subsequently coupled to form thiamine phosphate (see for example thiamine diphosphate biosynthesis II (Bacillus)). About This Pathway This pathway describes the synthesis of the pyrimidine moiety of thiamin. Starting with 5-amino-1-(5-phospho-β-D-ribosyl)imidazole, an intermdiate in purine biosynthesis, two enzymatic steps, catalyzed by ThiC and ThiD, produce 4-amino-2-methyl-5-(diphosphomethyl)pyrimidine. The first reaction is one of the most complicated rearrangement reactions known. The ThiC enzyme belongs to the radical SAM family, all members of which utilize S-adenosyl-L-methionine (SAM) to generate an 5'-deoxyadenosyl radical that in turn serves as an oxidant for a wide variety of enzymatic reactions [PMID 18953358]. The first stage of catalysis is the reduction of SAM to produce L-methionine and a 5-deoxyadenosyl radical, which is generated at the active site. The radical reacts directly with the substrate to catalyze a complex rearrangement reaction that includes two iterative hydrogen atom abstractions (which necessitates the regeneration of the radical following the first abstraction). C1' and C3' of the substrate, which are not inorporated into the product, are converted to formate and carbon monoxide, respectively [PMID 20886485]. The second enzyme, ThiD, is a simple kinase. It is a bifunctional enzyme, and can also phosphorylate 4-amino-2-methyl-5-pyrimidinemethanol, as a part of a thiamin salvage pathway (see thiamine salvage II) [PMID 14973012].

Reactions in order:
1. S-adenosyl-L-methionine + 5-amino-1-(5-phospho-β-D-ribosyl)imidazole => 4-amino-2-methyl-5-(phosphooxymethyl)pyrimidine + 5'-deoxyadenosine + L-methionine + formate + carbon monoxide + 3 H+ (EC 4.1.99.17; PYRIMSYN1-RXN)
   enzyme: phosphomethylpyrimidine synthase, encoded by Zm00033ab054820
2. 4-amino-2-methyl-5-(phosphooxymethyl)pyrimidine + ATP => 4-amino-2-methyl-5-(diphosphooxymethyl)pyrimidine + ADP (EC 2.7.4.7; PYRIMSYN3-RXN)
   no enzyme is linked to this step in the database

Genes (1): Zm00033ab054820
